# LOC106318520 targets (part 1 of 2)

Organism: Brassica oleracea
Source: PlantRegMap

Genes with the motif in their promoter (3759):
LOC106309284, LOC106321106, LOC106337883, LOC106328011, LOC106336129, LOC106330377, LOC106302931, LOC106310705, LOC106310491, LOC106320073, LOC106321257, LOC106342378, LOC106295373, LOC106295441, LOC106312301, LOC106330517, LOC106341494, LOC106334803, LOC106320980, LOC106319781, LOC106324201, LOC106310481, LOC106323751, LOC106304084, LOC106319478,
LOC106319826, LOC106307391, LOC106310230, LOC106297414, LOC106333804, LOC106336048, LOC106318934, LOC106338171, LOC106292964, LOC106296822, LOC106295224, LOC106293043, LOC106311364, LOC106317627, LOC106322180, LOC106335866, LOC106338190, LOC106294593, LOC106298783, LOC106325442, LOC106304079, LOC106336309, LOC106334533, LOC106309000, TRNAW-CCA,
LOC106300387, LOC106326555, LOC106328406, LOC106320201, LOC106331866, LOC106317559, LOC106343969, LOC106320876, LOC106342132, LOC106331437, LOC106334452, LOC106296614, LOC106302923, LOC106305670, LOC106321672, LOC106302677, LOC106297550, LOC106305194, LOC106320765, LOC106317743, LOC106297368, LOC106309514, LOC106327699, LOC106293414, LOC106342616,
LOC106322124, LOC106312155, LOC106306192, LOC106319015, LOC106331331, LOC106294297, LOC106321233, LOC106336075, LOC106295614, LOC106307865, LOC106317401, LOC106333716, LOC106301916, LOC106334327, LOC106319087, LOC106301624, LOC106319020, LOC106333005, LOC106342411, LOC106339009, LOC106307592, LOC106324993, LOC106324335, LOC106302822, LOC106313960,
LOC106294101, LOC106332812, LOC106312615, LOC106318314, LOC106313742, LOC106303359, LOC106334540, LOC106327213, LOC106329639, LOC106335080, LOC106337213, LOC106316208, LOC106301840, LOC106331327, LOC106314868, LOC106330742, LOC106331547, LOC106313564, LOC106342754, LOC106320108, LOC106302650, LOC106297515, LOC106326943, LOC106316880, LOC106321884,
LOC106326614, LOC106341861, LOC106295007, LOC106342052, LOC106316062, LOC106298579, LOC106330489, LOC106332590, LOC106317575, LOC106334536, LOC106342016, LOC106344968, LOC106328178, LOC106322578, LOC106340753, LOC106297415, LOC106336913, LOC106300488, LOC106320578, LOC106315903, LOC106320909, LOC106332180, LOC106317890, LOC106326037, LOC106308348,
LOC106314838, LOC106319027, LOC106327033, LOC106302583, LOC106330896, LOC106327974, LOC106294713, LOC106317008, LOC106340208, LOC106292510, LOC106329269, LOC106337884, LOC106329233, LOC106312923, LOC106343487, LOC106303984, LOC106309496, LOC106309809, LOC106302679, LOC106300497, LOC106308178, LOC106301022, LOC106307832, LOC106311567, LOC106326480,
LOC106312686, LOC106324012, LOC106334126, LOC106327352, LOC106324073, LOC106317067, LOC106293893, LOC106331122, LOC106337093, LOC106311403, LOC106294768, LOC106332409, LOC106310495, LOC106307554, LOC106302748, LOC106330085, LOC106311936, LOC106337843, LOC106343761, LOC106317561, LOC106332054, LOC106292212, LOC106337612, LOC106327169, LOC106310169,
LOC106306981, LOC106338729, LOC106305400, LOC106315516, LOC106296178, LOC106299576, LOC106344825, LOC106298842, LOC106324213, LOC106328432, LOC106340410, LOC106309669, LOC106307347, LOC106304793, LOC106312137, LOC106303705, LOC106329994, LOC106342062, LOC106318117, LOC106342407, LOC106309783, LOC106335499, LOC106303222, LOC106300739, LOC106327915,
LOC106318979, LOC106337488, LOC106301334, LOC106312474, LOC106329787, LOC106338274, LOC106340177, LOC106335729, LOC106334935, LOC106323790, LOC106331156, LOC106329367, LOC106308889, LOC106342634, LOC106298591, LOC106300277, LOC106308811, LOC106318914, LOC106295699, LOC106312971, LOC106297254, LOC106342112, LOC106322896, LOC106299691, LOC106299055,
LOC106342604, LOC106299042, LOC106329762, LOC106310531, LOC106337409, LOC106300782, LOC106320826, LOC106326775, LOC106331715, LOC106334846, LOC106339717, LOC106312860, LOC106309363, LOC106298022, LOC106310573, LOC106342546, LOC106338535, LOC106343552, LOC106326714, LOC106319238, LOC106310767, LOC106322472, LOC106315502, LOC106327399, LOC106337763,
LOC106318592, LOC106297903, LOC106342808, LOC106327433, LOC106327249, LOC106312925, LOC106329068, LOC106296071, LOC106295163, LOC106324428, LOC106318402, LOC106330390, LOC106321836, TRNAS-AGA, LOC106302924, LOC106296580, LOC106298356, LOC106324762, LOC106305341, LOC106307883, LOC106320842, LOC106302727, LOC106319906, LOC106332219, LOC106337616,
LOC106313845, LOC106344483, LOC106295329, LOC106335044, LOC106327411, LOC106295949, LOC106292978, LOC106297579, LOC106335098, LOC106335114, LOC106327820, LOC106337018, LOC106294850, LOC106331620, LOC106331674, LOC106322611, LOC106342216, LOC106335718, LOC106328846, LOC106327128, LOC106334848, LOC106316396, LOC106329365, LOC106307875, LOC106304176,
LOC106336504, LOC106304042, LOC106324603, LOC106294464, LOC106341975, LOC106321958, LOC106320202, LOC106310224, LOC106337959, LOC106314819, LOC106294402, LOC106304615, LOC106316631, LOC106331593, LOC106294873, LOC106312279, LOC106313819, LOC106297854, LOC106310493, LOC106299163, LOC106340198, LOC106331214, LOC106310092, LOC106336956, LOC106317505,
LOC106303399, LOC106295386, LOC106326001, LOC106298926, LOC106295120, LOC106319043, LOC106300201, LOC106306675, LOC106333801, LOC106315837, LOC106326344, LOC106325571, LOC106298880, LOC106319480, LOC106330262, LOC106330547, LOC106302658, LOC106333930, LOC106342892, LOC106292473, LOC106315812, LOC106306900, LOC106293573, LOC106313486, LOC106302861,
LOC106297892, LOC106308899, LOC106318558, LOC106293590, LOC106309194, LOC106307950, LOC106330901, LOC106298352, LOC106304190, LOC106335120, LOC106297779, LOC106331595, LOC106307035, LOC106326999, LOC106318422, LOC106308378, LOC106302926, LOC106324045, LOC106314843, LOC106340431, LOC106318045, LOC106331120, LOC106299476, LOC106293891, LOC106314870,
LOC106319171, LOC106318650, LOC106322737, LOC106332776, LOC106343921, LOC106330922, LOC106343602, LOC106314422, LOC106300068, LOC106330974, LOC106336824, LOC106336724, LOC106302579, LOC106344015, LOC106309823, LOC106294048, LOC106295131, LOC106295929, LOC106329630, LOC106328388, LOC106318551, LOC106325756, LOC106325253, LOC106338069, LOC106326580,
LOC106328346, LOC106308749, LOC106337580, LOC106296934, LOC106336656, LOC106296562, LOC106327821, LOC106324251, TRNAG-UCC, LOC106338880, LOC106335028, LOC106339766, LOC106302969, LOC106326967, LOC106304266, LOC106307669, trnQ, LOC106314302, LOC106299770, LOC106301613, LOC106300115, LOC106307215, LOC106301478, LOC106331596, LOC106312460,
LOC106341098, LOC106302421, LOC106326882, LOC106339247, LOC106293917, LOC106293207, LOC106343517, LOC106307432, LOC106298227, LOC106322635, LOC106302403, LOC106338768, LOC106336338, LOC106343510, LOC106307503, LOC106297922, LOC106294698, LOC106328758, LOC106317895, LOC106324537, LOC106294802, LOC106306079, LOC106327392, LOC106320718, LOC106329492,
LOC106328510, LOC106312249, LOC106313424, LOC106339243, LOC106333566, LOC106339468, LOC106305272, LOC106300303, LOC106328946, LOC106293031, LOC106312717, LOC106317538, LOC106312655, LOC106323594, LOC106319513, LOC106310857, LOC106322238, LOC106295298, LOC106312082, LOC106323828, LOC106296489, LOC106316387, LOC106332921, LOC106292659, LOC106330639,
LOC106316299, LOC106313381, LOC106343698, LOC106323237, LOC106301945, LOC106298249, LOC106330856, LOC106309039, LOC106302384, LOC106335334, LOC106311992, LOC106307166, LOC106293481, LOC106315900, LOC106294331, LOC106313799, LOC106328073, LOC106335749, LOC106328020, LOC106336791, LOC106305735, LOC106300763, LOC106297315, LOC106336769, LOC106302743,
LOC106339465, LOC106302230, LOC106311625, LOC106318536, LOC106296245, LOC106296633, LOC106332834, LOC106343398, LOC106303748, LOC106293158, LOC106331732, LOC106312030, LOC106337534, LOC106323405, LOC106292554, LOC106298118, LOC106320488, LOC106312095, LOC106293138, LOC106339418, LOC106305172, LOC106303595, LOC106301419, LOC106326371, LOC106343002,
LOC106294842, LOC106314796, LOC106299702, LOC106308822, LOC106331631, LOC106338262, LOC106305011, LOC106304403, LOC106322447, LOC106318955, LOC106312414, LOC106303032, LOC106304338, LOC106320844, LOC106333760, LOC106344383, LOC106315272, LOC106300383, LOC106297679, LOC106343641, LOC106301046, LOC106322430, LOC106342749, LOC106306425, LOC106300979,
LOC106334011, LOC106309779, LOC106337111, LOC106314073, LOC106332285, LOC106312727, LOC106303398, LOC106312702, LOC106296898, LOC106323787, LOC106303050, LOC106335932, LOC106342404, LOC106296921, LOC106300217, LOC106297792, LOC106300806, LOC106303323, LOC106309394, LOC106295971, LOC106322862, LOC106321815, LOC106296682, LOC106295058, LOC106297944,
LOC106335033, LOC106344816, LOC106321065, LOC106318493, LOC106343786, LOC106342388, LOC106333639, LOC106314908, LOC106328174, LOC106304109, LOC106303447, LOC106303810, LOC106320523, LOC106310185, LOC106336618, LOC106325707, LOC106312058, LOC106321164, LOC106321432, LOC106313064, LOC106342209, LOC106338749, LOC106313842, LOC106316151, LOC106332118,
LOC106302556, LOC106299884, LOC106318349, LOC106341795, LOC106344785, LOC106326166, LOC106344407, LOC106336004, LOC106309593, LOC106315818, LOC106294180, LOC106308062, LOC106311280, LOC106296722, LOC106317836, LOC106319799, LOC106292445, LOC106331362, LOC106301656, LOC106311188, LOC106332844, LOC106316344, LOC106330725, LOC106320684, LOC106320282,
LOC106323235, LOC106340203, LOC106317183, LOC106332513, LOC106307122, LOC106307468, LOC106331113, LOC106326736, LOC106319167, LOC106295639, LOC106335535, LOC106319575, LOC106344946, LOC106333284, LOC106329796, LOC106297766, LOC106303556, LOC106292339, LOC106335471, LOC106338497, LOC106336478, LOC106304393, LOC106307337, LOC106338353, LOC106324157,
LOC106299452, LOC106329452, LOC106317125, LOC106309905, LOC106339284, LOC106312683, LOC106312927, TRNAV-AAC, LOC106308587, LOC106294834, LOC106337287, LOC106300511, LOC106293274, LOC106319426, LOC106311723, LOC106329128, LOC106294463, LOC106300150, LOC106296001, LOC106299784, LOC106333696, LOC106335322, LOC106301314, LOC106330768, LOC106330542,
LOC106341897, LOC106344187, LOC106306510, LOC106335860, LOC106334133, LOC106331162, TRNAT-UGU, LOC106336660, LOC106340711, LOC106315375, LOC106292338, TRNAA-UGC, LOC106292801, LOC106319590, LOC106292934, LOC106336776, LOC106297836, LOC106343515, LOC106323463, LOC106319552, LOC106305314, LOC106328309, LOC106305315, LOC106342997, LOC106332593,
LOC106332131, LOC106329860, LOC106304341, LOC106337253, LOC106344895, LOC106309370, LOC106340415, LOC106316205, LOC106306249, LOC106308487, LOC106305887, LOC106310126, LOC106313610, LOC106307302, LOC106331456, LOC106303031, LOC106325222, LOC106334910, LOC106296514, LOC106343171, LOC106320566, LOC106324623, LOC106342971, LOC106342250, LOC106330870,
LOC106316200, LOC106318577, LOC106319607, LOC106294267, LOC106339407, LOC106320086, LOC106311842, LOC106325471, LOC106324781, LOC106340442, LOC106309481, LOC106299917, LOC106312568, LOC106302084, LOC106302719, LOC106326330, LOC106329715, LOC106337291, LOC106332248, LOC106297872, TRNAV-CAC, LOC106343719, LOC106317220, LOC106328709, LOC106343961,
LOC106327907, LOC106315398, LOC106311405, LOC106314715, LOC106341966, LOC106302795, LOC106318924, LOC106304041, LOC106306876, LOC106318189, LOC106344795, LOC106342463, LOC106302932, LOC106313691, LOC106300837, LOC106341543, LOC106302944, LOC106299065, LOC106320639, LOC106324278, LOC106326562, LOC106335060, LOC106309939, LOC106324567, LOC106301912,
LOC106306438, LOC106299887, LOC106308619, LOC106308469, LOC106337376, LOC106308527, LOC106308033, LOC106299709, LOC106328600, LOC106317849, LOC106339587, LOC106343976, LOC106300453, LOC106330950, LOC106301399, LOC106339564, LOC106306703, LOC106314350, LOC106342413, LOC106292478, LOC106328678, LOC106343707, LOC106337072, LOC106330380, LOC106341899,
LOC106315335, LOC106331356, LOC106314007, LOC106333057, LOC106295763, TRNAL-CAG, LOC106310667, LOC106308932, LOC106304313, LOC106308861, LOC106344562, LOC106339791, LOC106298015, LOC106333182, LOC106295725, LOC106329672, LOC106316546, LOC106298982, LOC106334214, LOC106292668, LOC106327687, LOC106332940, LOC106319983, LOC106312289, LOC106310103,
LOC106294520, LOC106338848, LOC106292235, LOC106308726, LOC106337272, LOC106292166, LOC106294927, LOC106342359, LOC106307847, LOC106298645, LOC106338644, LOC106338103, LOC106339065, LOC106319691, LOC106318935, LOC106341700, LOC106327052, LOC106342697, LOC106330895, LOC106296357, LOC106325999, LOC106298616, LOC106331347, LOC106308708, LOC106340111,
LOC106327370, LOC106338802, LOC106319051, LOC106309487, LOC106306236, LOC106320119, LOC106329180, LOC106334780, LOC106326557, LOC106304775, LOC106322074, LOC106325146, LOC106303941, LOC106329686, LOC106308059, LOC106295009, LOC106307945, LOC106339979, LOC106311938, LOC106333002, LOC106322096, LOC106331237, LOC106321594, LOC106303836, LOC106330361,
LOC106302763, LOC106336380, LOC106307480, LOC106315615, LOC106321980, LOC106301625, LOC106344664, LOC106301991, LOC106317978, LOC106313887, LOC106312256, LOC106334044, LOC106320581, LOC106343990, LOC106326650, LOC106309713, LOC106299164, LOC106302533, LOC106323926, LOC106339598, LOC106328780, LOC106341131, LOC106321860, LOC106294959, LOC106325211,
LOC106318714, LOC106328404, LOC106311286, LOC106324560, LOC106292189, LOC106342323, LOC106321901, trnH, LOC106309936, LOC106292878, LOC106292196, LOC106300942, LOC106302349, LOC106338395, LOC106303592, LOC106323870, LOC106311377, LOC106316433, LOC106297879, LOC106332853, LOC106343817, LOC106319210, LOC106298053, LOC106294366, LOC106301140,
LOC106319080, LOC106308807, LOC106304906, LOC106335644, LOC106299922, LOC106298996, LOC106343937, LOC106309614, LOC106308402, LOC106312263, LOC106337504, LOC106312581, LOC106315029, LOC106311840, LOC106296933, LOC106321223, LOC106295688, LOC106325863, LOC106342110, LOC106328179, LOC106292819, LOC106320776, LOC106338791, LOC106337471, LOC106295617,
LOC106326471, LOC106328693, LOC106336547, LOC106293807, LOC106341823, LOC106309639, LOC106304035, LOC106320521, LOC106344325, LOC106305734, LOC106326992, LOC106335487, LOC106330283, LOC106309899, LOC106308420, LOC106341528, LOC106342155, LOC106299595, LOC106339025, LOC106293101, LOC106309689, LOC106293122, LOC106343991, LOC106321806, LOC106343849,
LOC106299978, LOC106295906, LOC106294487, LOC106337102, LOC106338552, LOC106328437, LOC106300932, LOC106308320, LOC106333282, LOC106321819, LOC106303644, LOC106300526, LOC106334655, LOC106292929, LOC106313528, LOC106319587, LOC106300362, LOC106319782, LOC106329615, LOC106300709, LOC106344928, LOC106345100, LOC106338400, LOC106324742, LOC106299811,
LOC106294789, LOC106331745, LOC106292804, LOC106296508, LOC106326640, LOC106328563, LOC106313339, LOC106321863, LOC106313392, LOC106311926, LOC106297010, LOC106295215, LOC106294637, LOC106322244, LOC106313307, LOC106341417, LOC106309466, LOC106336307, LOC106320501, LOC106333501, LOC106304314, LOC106343509, LOC106337391, LOC106318584, LOC106319794,
LOC106311884, LOC106302292, LOC106304511, LOC106326227, LOC106322796, LOC106315748, LOC106323615, LOC106297060, LOC106298551, LOC106335365, LOC106314248, LOC106303862, LOC106320791, LOC106317237, LOC106300023, LOC106344998, LOC106330306, LOC106320902, LOC106336931, LOC106328010, LOC106344393, LOC106342109, LOC106330568, LOC106321502, LOC106303677,
LOC106336418, LOC106312637, LOC106344042, LOC106316221, LOC106302823, LOC106314960, LOC106307692, LOC106303293, LOC106330534, LOC106317907, LOC106327075, LOC106306590, LOC106306626, LOC106292965, LOC106315569, LOC106307410, LOC106333715, LOC106337970, LOC106335234, LOC106311642, LOC106327341, LOC106298274, LOC106336010, LOC106325868, LOC106336034,
LOC106301857, LOC106320124, LOC106339912, LOC106343715, LOC106331231, LOC106310509, LOC106337901, LOC106336099, LOC106296869, LOC106306337, LOC106330562, LOC106307693, LOC106334873, LOC106330348, LOC106307759, LOC106338374, LOC106292629, LOC106309627, LOC106294957, LOC106301683, LOC106298074, LOC106307686, LOC106335446, LOC106315537, LOC106298204,
LOC106320481, LOC106332392, LOC106299493, LOC106341850, LOC106296662, LOC106344279, LOC106334994, LOC106320037, LOC106324503, LOC106319212, LOC106314570, LOC106336038, LOC106338805, LOC106306808, LOC106342566, LOC106330981, LOC106324450, LOC106333728, LOC106301136, LOC106313083, LOC106333337, LOC106311858, LOC106341945, LOC106313350, LOC106301241,
LOC106332291, LOC106297003, LOC106295649, LOC106309920, LOC106304708, LOC106337678, LOC106296288, LOC106328790, LOC106344638, LOC106300446, LOC106343531, LOC106330650, LOC106334104, LOC106339632, LOC106318475, LOC106308911, LOC106326961, LOC106319333, LOC106330865, LOC106331717, LOC106305866, LOC106314057, LOC106304032, LOC106311996, TRNAK-UUU,
LOC106340091, LOC106324412, LOC106322555, LOC106336016, LOC106335090, LOC106308460, LOC106333863, LOC106316465, LOC106337008, LOC106298751, LOC106318575, LOC106303143, LOC106296420, LOC106299415, LOC106315768, LOC106319215, LOC106344031, LOC106319527, LOC106311809, LOC106303468, LOC106308261, LOC106300540, LOC106320686, LOC106343200, LOC106300908,
LOC106335428, LOC106303725, LOC106303111, LOC106330784, LOC106319889, LOC106318819, orf120, LOC106299682, LOC106300096, LOC106293488, LOC106344101, LOC106302404, LOC106344084, LOC106312372, LOC106300609, LOC106304089, LOC106297572, LOC106332302, LOC106295433, LOC106313426, TRNAR-ACG, LOC106295218, LOC106334143, LOC106294098, LOC106295244,
LOC106343657, LOC106337492, LOC106313435, LOC106332643, LOC106292822, LOC106337302, LOC106314363, LOC106306612, LOC106314765, LOC106330697, LOC106304946, LOC106319494, LOC106327105, LOC106342791, LOC106339022, LOC106338229, LOC106314967, LOC106319815, LOC106323165, LOC106313203, LOC106303999, LOC106329279, LOC106305963, LOC106301557, LOC106295632,
LOC106340366, LOC106329662, LOC106315373, LOC106320247, LOC106343202, LOC106319706, LOC106302306, LOC106316574, LOC106316094, LOC106340273, LOC106297180, LOC106341486, LOC106341386, LOC106316714, LOC106342691, LOC106344073, LOC106328175, LOC106300414, LOC106318932, LOC106319070, LOC106315803, LOC106326439, LOC106333401, LOC106320744, LOC106342021,
LOC106292858, LOC106297492, LOC106308082, LOC106312219, LOC106329698, LOC106303175, LOC106318339, LOC106312089, LOC106327058, LOC106308360, LOC106330452, LOC106312932, LOC106316424, LOC106325691, LOC106304360, LOC106306064, LOC106332133, LOC106340959, LOC106312358, LOC106344763, TRNAG-GCC, LOC106328107, LOC106297545, LOC106305837, LOC106314791,
LOC106302599, LOC106339658, LOC106318965, LOC106319156, LOC106302979, LOC106304184, LOC106330960, LOC106318521, LOC106309574, LOC106302101, LOC106298695, LOC106324811, LOC106314835, LOC106309671, LOC106331710, LOC106326301, LOC106315284, LOC106332819, LOC106319485, LOC106297717, LOC106322384, LOC106299512, LOC106336232, LOC106293723, LOC106299357,
LOC106313450, LOC106303656, LOC106306455, LOC106306793, LOC106295934, LOC106330208, LOC106336651, LOC106333568, LOC106294911, LOC106319300, LOC106307631, LOC106307463, LOC106343642, LOC106322995, LOC106313222, LOC106293163, LOC106343526, LOC106309014, LOC106326643, LOC106294566, LOC106338640, LOC106320621, LOC106302855, LOC106326333, LOC106325591,
LOC106327232, LOC106293546, LOC106304097, LOC106303060, LOC106296588, TRNAL-AAG, LOC106336424, LOC106298228, LOC106300465, LOC106296664, TRNAS-CGA, LOC106323428, LOC106305535, LOC106334348, LOC106309924, LOC106292787, LOC106342556, LOC106317288, LOC106317342, LOC106317164, LOC106294784, LOC106324525, LOC106339696, LOC106301113, LOC106342091,
LOC106341723, LOC106324921, LOC106316336, LOC106344280, LOC106298286, LOC106335777, LOC106300253, LOC106302761, LOC106341230, LOC106303417, LOC106297510, LOC106323104, LOC106310652, LOC106343046, LOC106339915, LOC106324600, LOC106324766, LOC106324746, LOC106317870, LOC106313648, LOC106301564, LOC106339719, LOC106303258, LOC106332144, TRNAP-UGG,
LOC106303872, LOC106344759, LOC106324154, LOC106311580, LOC106294719, LOC106338758, LOC106308107, LOC106341281, LOC106328042, LOC106337508, LOC106302819, LOC106292975, LOC106342853, LOC106322088, LOC106334138, LOC106331779, LOC106308342, LOC106299938, LOC106308021, LOC106334529, LOC106339408, LOC106305971, LOC106298271, LOC106315377, LOC106309521,
LOC106304641, LOC106313239, LOC106344248, LOC106298618, LOC106330371, nad3, LOC106335714, LOC106314132, LOC106321070, LOC106334601, LOC106325137, LOC106318065, LOC106335533, LOC106336410, LOC106299666, LOC106308942, LOC106304627, LOC106298879, LOC106313779, LOC106337284, LOC106340068, LOC106299980, LOC106318869, LOC106315307, LOC106326002,
LOC106333787, LOC106341597, LOC106333045, LOC106300121, LOC106313653, LOC106340323, LOC106316638, LOC106314295, LOC106292647, LOC106298080, LOC106296970, LOC106329007, LOC106311454, LOC106334169, LOC106319443, LOC106307308, LOC106344837, LOC106309802, LOC106308777, LOC106328445, LOC106338443, LOC106304996, LOC106325645, LOC106336394, LOC106320353,
LOC106332115, LOC106324964, LOC106334624, LOC106302029, LOC106335486, LOC106342793, LOC106295325, LOC106344828, LOC106303905, LOC106308011, LOC106326410, LOC106338566, LOC106305915, LOC106321254, LOC106315868, LOC106324653, LOC106307421, LOC106296843, LOC106312453, LOC106316223, LOC106301411, LOC106302447, LOC106304623, LOC106319517, LOC106339233,
LOC106321002, LOC106306268, LOC106337094, LOC106335067, TRNAA-CGC, LOC106332357, LOC106298573, LOC106306735, LOC106338746, LOC106328379, LOC106338167, LOC106323432, LOC106326972, LOC106294716, LOC106307751, LOC106315211, TRNAA-AGC, LOC106322852, LOC106324414, LOC106316564, LOC106335164, LOC106310875, LOC106297753, LOC106334406, LOC106301983,
LOC106328460, LOC106302569, LOC106320423, LOC106319196, LOC106302602, LOC106322579, LOC106317213, LOC106339851, LOC106298002, LOC106310439, LOC106310583, LOC106325836, LOC106306350, LOC106326671, LOC106302105, LOC106295195, LOC106296663, LOC106316530, LOC106298163, LOC106343972, LOC106311599, LOC106302380, LOC106337067, LOC106295470, LOC106340436,
LOC106332238, LOC106343815, LOC106304497, LOC106315633, LOC106344858, LOC106318393, LOC106330166, LOC106328535, LOC106320162, LOC106339474, LOC106294833, LOC106327328, LOC106297547, LOC106318035, LOC106340773, LOC106316825, LOC106324337, LOC106337375, LOC106312325, LOC106329210, LOC106292543, LOC106340933, LOC106321633, LOC106341865, LOC106300510,
LOC106333941, LOC106293431, LOC106333730, LOC106315507, LOC106302612, LOC106300278, LOC106307565, LOC106342765, LOC106339061, LOC106307612, LOC106331884, LOC106320414, LOC106334917, LOC106318516, LOC106297290, LOC106304961, LOC106321448, LOC106314886, LOC106304150, LOC106330072, LOC106331686, LOC106330703, LOC106327581, LOC106340727, LOC106339300,
LOC106322811, LOC106332901, LOC106306293, LOC106340894, LOC106304004, LOC106300063, LOC106311613, LOC106333984, LOC106324973, LOC106313809, LOC106321094, LOC106301331, LOC106335354, LOC106307390, LOC106322475, TRNAG-CCC, LOC106333947, LOC106336932, LOC106324489, LOC106303281, LOC106293563, LOC106308646, LOC106331579, LOC106314617, LOC106305733,
LOC106324182, LOC106337484, LOC106313925, LOC106295356, LOC106320254, LOC106301695, LOC106292499, LOC106324322, LOC106320221, LOC106320626, LOC106332755, LOC106320215, LOC106337118, LOC106318787, LOC106295564, LOC106319554, LOC106296399, LOC106307118, LOC106335403, LOC106315171, LOC106319346, LOC106337447, LOC106292227, LOC106295593, LOC106335055,
LOC106315175, LOC106295918, LOC106326907, LOC106318831, LOC106303432, LOC106293368, LOC106313456, LOC106302809, LOC106297716, LOC106297247, LOC106328305, LOC106316052, LOC106342389, LOC106303467, LOC106318276, LOC106334805, LOC106303774, LOC106330840, LOC106327598, LOC106298407, LOC106320878, LOC106329101, LOC106332765, LOC106310808, LOC106323003,
LOC106300024, LOC106295211, LOC106315442, LOC106298843, LOC106337445, TRNAQ-UUG, LOC106301631, LOC106318865, LOC106325187, LOC106341187, LOC106319071, LOC106331879, LOC106293953, LOC106328026, LOC106295743, LOC106333744, LOC106343683, LOC106318867, LOC106311656, LOC106295616, LOC106330618, LOC106315213, LOC106303759, LOC106334239, LOC106327287,
LOC106315813, LOC106314314, LOC106324257, LOC106300036, LOC106320422, LOC106305407, LOC106292275, LOC106318175, LOC106318722, LOC106307993, LOC106342105, LOC106331636, LOC106299272, LOC106305790, LOC106343084, LOC106315379, LOC106331970, LOC106302098, LOC106335064, LOC106300372, LOC106344443, LOC106298758, LOC106335629, LOC106333601, LOC106318362,
LOC106296315, LOC106328593, LOC106318962, LOC106342111, LOC106343746, LOC106322764, LOC106307665, LOC106341773, LOC106316033, LOC106326906, LOC106325085, LOC106306364, LOC106305362, LOC106294473, LOC106343865, LOC106324400, LOC106319282, LOC106330717, LOC106301342, LOC106295353, LOC106312745, LOC106294966, LOC106322585, LOC106303210, LOC106327512,
LOC106300457, LOC106339923, LOC106297677, LOC106299360, LOC106316536, LOC106313114, LOC106308922, LOC106339936, LOC106311253, LOC106323399, LOC106323991, LOC106337307, LOC106345059, LOC106294440, LOC106314652, LOC106326578, LOC106327435, LOC106317718, LOC106320346, LOC106294085, LOC106302773, LOC106326350, LOC106300216, LOC106300319, LOC106301959,
LOC106323817, LOC106335165, LOC106297702, LOC106321840, LOC106345052, LOC106306608, LOC106320565, LOC106313420, LOC106297686, LOC106322165, LOC106306206, LOC106309255, LOC106329853, LOC106324150, LOC106305889, LOC106339804, LOC106303912, LOC106316966, LOC106316092, LOC106317773, LOC106336272, LOC106313285, LOC106315355, LOC106343796, LOC106335668,
LOC106318550, LOC106308797, LOC106314747, LOC106329810, LOC106299916, LOC106344026, LOC106314970, LOC106302840, LOC106344774, LOC106295230, LOC106302213, LOC106302637, LOC106320264, LOC106301949, LOC106309187, LOC106339520, LOC106312097, LOC106332752, LOC106343735, LOC106325332, LOC106318757, LOC106317655, LOC106320848, LOC106303976, LOC106331569,
LOC106325715, LOC106310840, LOC106297391, LOC106340080, LOC106340702, LOC106307123, LOC106303473, LOC106301961, LOC106296926, LOC106343519, LOC106324021, LOC106295147, LOC106314149, LOC106310357, LOC106319764, LOC106303615, LOC106321771, LOC106336223, LOC106330591, LOC106309946, LOC106295708, LOC106320055, LOC106296491, LOC106301458, LOC106312762,
LOC106339521, LOC106306439, LOC106309814, LOC106326815, LOC106303898, LOC106324943, LOC106344266, LOC106293086, LOC106344068, LOC106334865, LOC106327189, LOC106297622, LOC106337428, LOC106312029, LOC106305515, LOC106299329, LOC106309439, LOC106326193, LOC106329924, LOC106332345, LOC106304398, LOC106313865, LOC106311794, LOC106337942, LOC106292885,
LOC106334458, LOC106299957, LOC106318100, LOC106341377, LOC106320147, LOC106337877, LOC106299712, LOC106294581, LOC106333355, LOC106311351, LOC106327587, LOC106314247, LOC106312719, LOC106316858, LOC106341986, LOC106301985, LOC106326709, LOC106317834, LOC106312948, LOC106335340, LOC106297218, LOC106324703, LOC106331680, LOC106336175, LOC106304220
